MapMan bin: Solute transport > carrier-mediated transport > choline transporter (CHER/CTL1)
Species: Zea mays
Database: MapMan bin assignment (MapMan store resource 537)
Identifier: 24.2.25
Parent bin: Solute transport > carrier-mediated transport

Genes assigned to this bin (2):
- LOC103645752 (choline transporter protein 1)
- LOC103654439 (choline transporter protein 1)
